Organism: Gloeomargaritales cyanobacterium VI4D9, genome GCA_022206215.1 (Cyanobacteriota); 1 of 33 orthologous groups of one pathway present.

- RPL40A, Ribosomal protein L40E (COG1552): LQF76_01500 (WAS05593.1, 400 aa)
Not found in this genome: Rpl7Ae (COG1358), RPP1A (COG2058), RPL13 (COG4352), RPL14A (COG2163), RPL15A (COG1632), RPL18A (COG1727), RPL19A (COG2147), RPL20A (COG2157), RPL21A (COG2139), RPL24A (COG2075), RPL30E (COG1911), RPL31A (COG2097), Rpl32e (COG1717), RPL34A (COG2174), Rpl35A (COG2451), RPL43A (COG1997), RPL37A (COG2126), RPL39 (COG2167), RPL42A (COG1631), RPS3A (COG1890), RPS4A (COG1471), RPS6A (COG2125), RPS8A (COG2007), RPS17A (COG1383), RPS19A (COG2238), RPS24A (COG2004), RPS25 (COG4901), RPS26B (COG4830), RPS27ae (COG1998), RPS27A (COG2051), RPS28A (COG2053), RPS30 (COG4919)

Pathway or system: Archaeal ribosomal proteins.
